EMBL GEMs Paracoccus sanguinis DSM 29303: Amino acids and related molecules
Organism: Paracoccus sanguinis DSM 29303
6 reactions and 5 genes.
The model file names no subsystems; reactions are grouped by the subsystem or pathway that their identifiers have in BiGG, VMH, KEGG or MetaCyc, so a group may be only a fragment of its pathway.

- L-Arginine + H2O -> Urea + L Ornithine in the cytosol. Arginase (EC 3.5.3.1), encoded by WP_036733190.1.
- Carbamoyl phosphate + L Ornithine <-> L-Citrulline + H+ + Phosphate in the cytosol. Ornithine carbamoyltransferase (EC 2.1.3.3), encoded by WP_036704815.1.
- D-Alanyl-D-alanine + H2O -> 2 D-Alanine in the extracellular space. D alanyl aminopeptidase (EC 3.4.13.22), encoded by WP_036730849.1.
- (R)-2,3-Dihydroxy-3-methylpentanoate -> H2O + R 2 Oxo 3 methylpentanoate in the cytosol. Dihydroxy acid dehydratase  2 3 dihydroxy 3 methylpentanoate, encoded by WP_036734341.1.
- H2O + L-Isoleucine + NAD+ <-> H+ + NADH + Ammonium + R 2 Oxo 3 methylpentanoate in the cytosol. Isoleucine dehydrogenase (EC 1.4.1.20, 1.4.1.9), no gene assigned.
- L-Glutamate + 3-(Imidazol-4-yl)-2-oxopropyl phosphate -> 2-Oxoglutarate + H+ + L-Histidinol phosphate in the cytosol. Histidinol phosphate transaminase (EC 2.6.1.9), encoded by WP_052176135.1.

Genes: WP_036733190.1, WP_036730849.1, WP_036734341.1, WP_052176135.1, WP_036704815.1